Organism: Lactiplantibacillus mudanjiangensis. Proteins placed by automatic annotation (unreviewed entries).

Sub-pathway: sulfite from sulfate
Step 1 of 3: sulfate adenylyltransferase (EC 2.7.7.4). Genes: sat (MUDAN_MDHGFNIF_02362, A0A660E5K0)
  sulfate + ATP + H(+) = adenosine 5'-phosphosulfate + diphosphate [RHEA:18133]
Step 2 of 3: adenylyl-sulfate kinase (EC 2.7.1.25). Genes: cysC (MUDAN_MDHGFNIF_02363, A0A660DWN7)
  adenosine 5'-phosphosulfate + ATP = 3'-phosphoadenylyl sulfate + ADP + H(+) [RHEA:24152]

Pathway: hydrogen sulfide biosynthesis (sulfur metabolism) in Lactiplantibacillus mudanjiangensis.
